Polypeptide chain elongation in Legionella steelei

Class: Protein biosynthesis. Proteins placed by automatic annotation (unreviewed entries).

Other members. Genes: efp (Lste_0266, A0A0W0ZQI5)
